# Lipoic acid metabolism - Chelativorans sp. AA-79
KEGG pathway chea00785
Organism: Chelativorans sp. AA-79 (Prokaryotes > Bacteria > Alphaproteobacteria > Chelativorans)
Derived from the reference map by orthology, which does not show that the pathway is active here.
Class: Metabolism > Metabolism of cofactors and vitamins

Pyruvate oxidation, pyruvate => acetyl-CoA (module M00307, complete in this genome)
Step 1: Pyruvate + Thiamin diphosphate => 2-(alpha-Hydroxyethyl)thiamine diphosphate. Pyruvate + Thiamin diphosphate <=> 2-(alpha-Hydroxyethyl)thiamine diphosphate + CO2 (R00014, EC 1.2.4.1). Catalysed by pyruvate dehydrogenase E1 component subunit alpha: pdhA (PVE73_13510); pyruvate dehydrogenase E1 component subunit beta: PVE73_13515.
Step 2: 2-(alpha-Hydroxyethyl)thiamine diphosphate + Enzyme N6-(lipoyl)lysine <=> [Dihydrolipoyllysine-residue acetyltransferase] S-acetyldihydrolipoyllysine + Thiamin diphosphate (R03270, EC 1.2.4.1). Catalysed by pyruvate dehydrogenase E1 component subunit alpha: pdhA; pyruvate dehydrogenase E1 component subunit beta: PVE73_13515.
Step 3: [Dihydrolipoyllysine-residue acetyltransferase] S-acetyldihydrolipoyllysine => Acetyl-CoA + Enzyme N6-(dihydrolipoyl)lysine. Acetyl-CoA + Enzyme N6-(dihydrolipoyl)lysine <=> CoA + [Dihydrolipoyllysine-residue acetyltransferase] S-acetyldihydrolipoyllysine (R02569, EC 2.3.1.12). Catalysed by pyruvate dehydrogenase E2 component (dihydrolipoyllysine-residue acetyltransferase): PVE73_13520.
  Alternative to steps 1-3: Pyruvate => Acetyl-CoA. Pyruvate + CoA + NAD+ <=> Acetyl-CoA + CO2 + NADH + H+ (R00209, EC 1.2.1.104). Catalysed by pyruvate dehydrogenase E1 component subunit alpha: pdhA; pyruvate dehydrogenase E1 component subunit beta: PVE73_13515; dihydrolipoyl dehydrogenase: lpdA (PVE73_02735), lpdA (PVE73_13530); pyruvate dehydrogenase E2 component (dihydrolipoyllysine-residue acetyltransferase): PVE73_13520.
Step 4: Enzyme N6-(dihydrolipoyl)lysine <=> Enzyme N6-(lipoyl)lysine. Enzyme N6-(dihydrolipoyl)lysine + NAD+ <=> Enzyme N6-(lipoyl)lysine + NADH + H+ (R07618, EC 1.8.1.4). Catalysed by dihydrolipoyl dehydrogenase: lpdA.

Lipoic acid biosynthesis, plants and bacteria, octanoyl-ACP => dihydrolipoyl-E2/H (module M00881, complete in this genome)
Step 1: Octanoyl-[acp] => [Lipoyl-carrier protein E2]-N6-octanoyl-L-lysine. Octanoyl-[acp] + Lipoyl-carrier protein E2 <=> [Lipoyl-carrier protein E2]-N6-octanoyl-L-lysine + Acyl-carrier protein (R12427, EC 2.3.1.181). Catalysed by lipoyl(octanoyl) transferase: lipB (PVE73_15605).
Step 2: [Lipoyl-carrier protein E2]-N6-octanoyl-L-lysine => Enzyme N6-(dihydrolipoyl)lysine. [Lipoyl-carrier protein E2]-N6-octanoyl-L-lysine + [Fe-S] cluster scaffold protein carrying a [4Fe-4S]2+ cluster + 2 S-Adenosyl-L-methionine + 2 Reduced [2Fe-2S] ferredoxin + 8 H+ <=> Enzyme N6-(dihydrolipoyl)lysine + [Fe-S] cluster scaffold protein + 2 Hydrogen sulfide + 4 Fe2+ + 2 L-Methionine + 2 5'-Deoxyadenosine + 2 Oxidized [2Fe-2S] ferredoxin (R12423, EC 2.8.1.8). Catalysed by lipoyl synthase: lipA (PVE73_13540).
Step 3: From the substrate of step 1: Octanoyl-[acp] => [Glycine cleavage system H]-N6-octanoyl-L-lysine. Octanoyl-[acp] + Glycine cleavage system H <=> [Glycine cleavage system H]-N6-octanoyl-L-lysine + Acyl-carrier protein (R12428, EC 2.3.1.181). Catalysed by lipoyl(octanoyl) transferase: lipB.
Step 4: [Glycine cleavage system H]-N6-octanoyl-L-lysine => Dihydrolipoylprotein. [Glycine cleavage system H]-N6-octanoyl-L-lysine + [Fe-S] cluster scaffold protein carrying a [4Fe-4S]2+ cluster + 2 S-Adenosyl-L-methionine + 2 Reduced [2Fe-2S] ferredoxin + 8 H+ <=> Dihydrolipoylprotein + [Fe-S] cluster scaffold protein + 2 Hydrogen sulfide + 4 Fe2+ + 2 L-Methionine + 2 5'-Deoxyadenosine + 2 Oxidized [2Fe-2S] ferredoxin (R12424, EC 2.8.1.8). Catalysed by lipoyl synthase: lipA.

Glycine cleavage system (module M00621, complete in this genome)
Step 1: Glycine + Lipoylprotein <=> [Protein]-S8-aminomethyldihydrolipoyllysine + CO2 (R03425, EC 1.4.4.2). Catalysed by glycine cleavage system P protein (glycine dehydrogenase): gcvP (PVE73_15790).
Step 2: [Protein]-S8-aminomethyldihydrolipoyllysine + Tetrahydrofolate <=> Dihydrolipoylprotein + 5,10-Methylenetetrahydrofolate + Ammonia (R04125, EC 2.1.2.10). Catalysed by glycine cleavage system T protein (aminomethyltransferase): gcvT (PVE73_15780).
Step 3: Dihydrolipoylprotein <=> Lipoylprotein. Dihydrolipoylprotein + NAD+ <=> Lipoylprotein + NADH + H+ (R03815, EC 1.8.1.4). Catalysed by dihydrolipoyl dehydrogenase: lpdA.
Step 4: From the substrate of step 2: Glycine + Tetrahydrofolate => Ammonia + 5,10-Methylenetetrahydrofolate. Glycine + Tetrahydrofolate + NAD+ <=> 5,10-Methylenetetrahydrofolate + Ammonia + CO2 + NADH + H+ (R01221, EC 1.4.1.27). Catalysed by glycine cleavage system P protein (glycine dehydrogenase): gcvP; dihydrolipoyl dehydrogenase: lpdA; glycine cleavage system T protein (aminomethyltransferase): gcvT; glycine cleavage system H protein: gcvH (PVE73_15785).

Further reactions
  2-Oxoglutarate + Thiamin diphosphate => 3-Carboxy-1-hydroxypropyl-ThPP. 2-Oxoglutarate + Thiamin diphosphate <=> 3-Carboxy-1-hydroxypropyl-ThPP + CO2 (R00621, EC 1.2.4.2). Catalysed by 2-oxoglutarate dehydrogenase E1 component: PVE73_02725.
  3-Carboxy-1-hydroxypropyl-ThPP + Enzyme N6-(lipoyl)lysine <=> [Dihydrolipoyllysine-residue succinyltransferase] S-succinyldihydrolipoyllysine + Thiamin diphosphate (R03316, EC 1.2.4.2). Catalysed by 2-oxoglutarate dehydrogenase E1 component: PVE73_02725.
  Links Thiamin diphosphate + 3-Methyl-2-oxobutanoic acid and 2-Methyl-1-hydroxypropyl-ThPP. 3-Methyl-2-oxobutanoic acid + Thiamin diphosphate <=> 2-Methyl-1-hydroxypropyl-ThPP + CO2 (R07599, EC 1.2.4.4). Catalysed by 2-oxoisovalerate dehydrogenase E1 component: PVE73_21595.
  Links 2-Methyl-1-hydroxypropyl-ThPP + Enzyme N6-(lipoyl)lysine and Thiamin diphosphate + [Dihydrolipoyllysine-residue (2-methylpropanoyl)transferase] S-(2-methylpropanoyl)dihydrolipoyllysine. 2-Methyl-1-hydroxypropyl-ThPP + Enzyme N6-(lipoyl)lysine <=> [Dihydrolipoyllysine-residue (2-methylpropanoyl)transferase] S-(2-methylpropanoyl)dihydrolipoyllysine + Thiamin diphosphate (R07600, EC 1.2.4.4). Catalysed by 2-oxoisovalerate dehydrogenase E1 component: PVE73_21595.
  Links Thiamin diphosphate + 4-Methyl-2-oxopentanoate and 3-Methyl-1-hydroxybutyl-ThPP. 4-Methyl-2-oxopentanoate + Thiamin diphosphate <=> 3-Methyl-1-hydroxybutyl-ThPP + CO2 (R07601, EC 1.2.4.4). Catalysed by 2-oxoisovalerate dehydrogenase E1 component: PVE73_21595.
  Links 3-Methyl-1-hydroxybutyl-ThPP + Enzyme N6-(lipoyl)lysine and Thiamin diphosphate + [Dihydrolipoyllysine-residue (2-methylpropanoyl)transferase] S-(3-methylbutanoyl)dihydrolipoyllysine. 3-Methyl-1-hydroxybutyl-ThPP + Enzyme N6-(lipoyl)lysine <=> [Dihydrolipoyllysine-residue (2-methylpropanoyl)transferase] S-(3-methylbutanoyl)dihydrolipoyllysine + Thiamin diphosphate (R07602, EC 1.2.4.4). Catalysed by 2-oxoisovalerate dehydrogenase E1 component: PVE73_21595.
  Links Thiamin diphosphate + (S)-3-Methyl-2-oxopentanoic acid and 2-Methyl-1-hydroxybutyl-ThPP. (S)-3-Methyl-2-oxopentanoic acid + Thiamin diphosphate <=> 2-Methyl-1-hydroxybutyl-ThPP + CO2 (R07603, EC 1.2.4.4). Catalysed by 2-oxoisovalerate dehydrogenase E1 component: PVE73_21595.
  Links 2-Methyl-1-hydroxybutyl-ThPP + Enzyme N6-(lipoyl)lysine and Thiamin diphosphate + [Dihydrolipoyllysine-residue (2-methylpropanoyl)transferase] S-(2-methylbutanoyl)dihydrolipoyllysine. 2-Methyl-1-hydroxybutyl-ThPP + Enzyme N6-(lipoyl)lysine <=> [Dihydrolipoyllysine-residue (2-methylpropanoyl)transferase] S-(2-methylbutanoyl)dihydrolipoyllysine + Thiamin diphosphate (R07604, EC 1.2.4.4). Catalysed by 2-oxoisovalerate dehydrogenase E1 component: PVE73_21595.
  [Dihydrolipoyllysine-residue succinyltransferase] S-glutaryldihydrolipoyllysine => Enzyme N6-(dihydrolipoyl)lysine + Glutaryl-CoA. Glutaryl-CoA + Enzyme N6-(dihydrolipoyl)lysine <=> CoA + [Dihydrolipoyllysine-residue succinyltransferase] S-glutaryldihydrolipoyllysine (R02571, EC 2.3.1.61). Catalysed by 2-oxoglutarate dehydrogenase E2 component (dihydrolipoamide succinyltransferase): odhB (PVE73_02730).
  [Dihydrolipoyllysine-residue succinyltransferase] S-succinyldihydrolipoyllysine => Succinyl-CoA + Enzyme N6-(dihydrolipoyl)lysine. Succinyl-CoA + Enzyme N6-(dihydrolipoyl)lysine <=> CoA + [Dihydrolipoyllysine-residue succinyltransferase] S-succinyldihydrolipoyllysine (R02570, EC 2.3.1.61). Catalysed by 2-oxoglutarate dehydrogenase E2 component (dihydrolipoamide succinyltransferase): odhB.

Modules complete in this genome
  Glycine cleavage system (M00621)
  Pyruvate oxidation, pyruvate => acetyl-CoA (M00307)
  Lipoic acid biosynthesis, plants and bacteria, octanoyl-ACP => dihydrolipoyl-E2/H (M00881)
